Organism: Triticum aestivum
Source: MapMan bin assignment (PLAZA 5.0)

Genes assigned to this bin (3):
- LOC123157701 (proline-, glutamic acid- and leucine-rich protein 1)
- LOC123166119 (nucleolin)
- LOC123147397 (uncharacterized LOC123147397)

MapMan bin: Vesicle trafficking > endocytic trafficking > ESCRT-mediated sorting > ESCRT-III complex > regulatory component PROS
Identifier: 22.4.1.3.8
Parent bin: Vesicle trafficking > endocytic trafficking > ESCRT-mediated sorting > ESCRT-III complex
